Organism: Rattus norvegicus (translated from human by orthology)
Evidence: text mining, prediction, high-throughput screens or automatic expansion of pathway diagrams; not curated as such by hand

Text-mined or predicted regulation:
1. A6KCI3 induces transcription of [this gene product] [GEREDB; PMID 15913451, 18638447]
2. Cdx1 induces transcription of [this gene product] [ExTRI; PMID 18005670]
3. Gata6 (Transcription factor GATA-6) induces transcription of [this gene product] [ExTRI; PMID 18454176]
4. Nfe2l2 (Nuclear factor erythroid 2-related factor 2) induces transcription of [this gene product] [ExTRI; PMID 20347035]
5. Pitx2 (Pituitary homeobox 2) induces transcription of [this gene product] [ExTRI; PMID 22120521]
6. Sp1 (Transcription factor Sp1) induces transcription of [this gene product] [ExTRI; PMID 18454179]
7. Thra (Thyroid hormone receptor alpha) represses transcription of [this gene product] [GEREDB; PMID 20414976]
8. Transcription factors without a cited paper, each regulates transcription of [this gene product]: A0A0G2JSI8, Ppara [RegNetwork, TRED, DoRothEA confidence D]; Gata2 [PAZAR, DoRothEA confidence D]

Target: A6IVE4
Identifier: A6IVE4